Organism: Zoysia japonica ssp. nagirizaki
Source: MapMan bin assignment (PLAZA 5.0)

Genes assigned to this bin (1):
- Zjn_sc00091.1.g01050.1.sm.mkhc

MapMan bin: DNA damage response > nucleotide excision repair (NER) > global genome nucleotide excision repair (GG-NER) > DNA repair protein (XPC)
Identifier: 14.6.1.2
Parent bin: DNA damage response > nucleotide excision repair (NER) > global genome nucleotide excision repair (GG-NER)
